# Tryptophan metabolism - Fundidesulfovibrio sp. YSD1
KEGG pathway fun00380
Organism: Fundidesulfovibrio sp. YSD1
Genes are placed on KEGG's reference pathway by orthology. The organism may not use every step.
Only part of this genome's gene assignments is listed here.
Class: Metabolism > Amino acid metabolism

[Reactions]
3-Hydroxyanthranilate => Cinnavalininate. 2 3-Hydroxyanthranilate + 4 Oxygen <=> Cinnavalininate + 2 Superoxide + 2 Hydrogen peroxide + 2 H+ (R02670, EC 1.11.1.21). Catalysed by catalase-peroxidase: katG (YSD1_33410).
